Glycerolipid metabolism - Sinorhizobium kummerowiae
KEGG pathway skm00561
Organism: Sinorhizobium kummerowiae (Prokaryotes > Bacteria > Alphaproteobacteria > Sinorhizobium)
Genes are placed on KEGG's reference pathway by orthology. The organism may not use every step.
Class: Metabolism > Lipid metabolism

## Reactions
1-Acyl-sn-glycerol 3-phosphate => Phosphatidate. Phosphatidate + CoA <=> 1-Acyl-sn-glycerol 3-phosphate + Acyl-CoA (R02241, EC 2.3.1.51). Catalysed by 1-acyl-sn-glycerol-3-phosphate acyltransferase: PZL22_002961.
UDP-glucose => UDP-6-sulfoquinovose. UDP-glucose + Sulfite <=> UDP-6-sulfoquinovose + H2O (R05775, EC 3.13.1.1). Catalysed by UDP-sulfoquinovose synthase: PZL22_003048.
Glycerol => sn-Glycerol 3-phosphate. ATP + Glycerol <=> ADP + sn-Glycerol 3-phosphate (R00847, EC 2.7.1.30). Catalysed by glycerol kinase: glpK (PZL22_000378).
Acyl phosphate + sn-Glycerol 3-phosphate => 1-Acyl-sn-glycerol 3-phosphate. Acyl phosphate + sn-Glycerol 3-phosphate <=> 1-Acyl-sn-glycerol 3-phosphate + Orthophosphate (R12241, EC 2.3.1.275). Catalysed by acyl phosphate:glycerol-3-phosphate acyltransferase: plsY (PZL22_001460).
1,2-Diacyl-sn-glycerol => Phosphatidate. ATP + 1,2-Diacyl-sn-glycerol <=> ADP + Phosphatidate (R02240, EC 2.7.1.107). Catalysed by diacylglycerol kinase (ATP): PZL22_002137.
Digalactosyl-diacylglycerol => 1,2-Diacyl-3-beta-D-galactosyl-sn-glycerol. Digalactosyl-diacylglycerol + H2O <=> 1,2-Diacyl-3-beta-D-galactosyl-sn-glycerol + D-Galactose (R04470, EC 3.2.1.22). Catalysed by alpha-galactosidase: PZL22_000766, PZL22_000771.
Glycerone => Glycerone phosphate. Phosphoenolpyruvate + Glycerone <=> Pyruvate + Glycerone phosphate (R01012, EC 2.7.1.121). Catalysed by phosphoenolpyruvate---glycerone phosphotransferase subunit DhaK: PZL22_001075, PZL22_001077; phosphoenolpyruvate---glycerone phosphotransferase subunit DhaL: dhaL (PZL22_001074), dhaL (PZL22_001076).
D-Glyceraldehyde <=> D-Glycerate. D-Glyceraldehyde + NAD+ + H2O <=> D-Glycerate + NADH + H+ (R01752, EC 1.2.1.3). Catalysed by aldehyde dehydrogenase (NAD+): PZL22_000065, PZL22_002839, PZL22_005228, PZL22_005628.
D-Glycerate => 2-Phospho-D-glycerate. D-Glycerate + ATP <=> 2-Phospho-D-glycerate + ADP (R08572, EC 2.7.1.165). Catalysed by glycerate 2-kinase: PZL22_000597, PZL22_003564, PZL22_004967.
Glycerol <=> D-Glyceraldehyde. Glycerol + NADP+ <=> D-Glyceraldehyde + NADPH + H+ (R01041, EC 1.1.1.2). Catalysed by alcohol dehydrogenase (NADP+): PZL22_002994.
Acyl-[acyl-carrier protein] => Acyl phosphate. Acyl-[acyl-carrier protein] + Orthophosphate <=> Acyl phosphate + Acyl-carrier protein (R12240, EC 2.3.1.274). Catalysed by phosphate acyltransferase: plsX (PZL22_004840).

## Compounds on the reference map, across all species
UDP-glucose; Acyl-CoA; sn-Glycerol 3-phosphate; D-Glucose 1-phosphate; Glycerone phosphate; Glycerol; Fatty acid; Acyl-[acyl-carrier protein]; Glycerone; 3-Phospho-D-glycerate; D-Glycerate; Phosphatidate; Triacylglycerol; D-Glyceraldehyde; 2-Phospho-D-glycerate; 1,2-Diacyl-sn-glycerol; 1-Acyl-sn-glycerol 3-phosphate; 3-Hydroxypropanal; 1-Acylglycerol; Acyl phosphate; Propane-1,3-diol; 1,2-Diacyl-3-beta-D-galactosyl-sn-glycerol; 3-D-Glucosyl-1,2-diacylglycerol; 2-Acyl-3-O-(beta-D-galactosyl)-sn-glycerol; 1,2-Diacyl-3-[3-(alpha-D-N-acetylneuraminyl)-beta-D-galactosyl]-sn-glycerol; 3-beta-D-Galactosyl-sn-glycerol; Digalactosyl-diacylglycerol; Acyl1-monogalactosyl-diacylglycerol; Diglucosyldiacylglycerol; Glycerophosphoglycoglycerolipid; Lipoteichoic acid; 1,2-Diacyl-3-alpha-D-glucosyl-sn-glycerol; alpha-Kojibiosyldiacylglycerol; UDP-6-sulfoquinovose; Sulfoquinovosyldiacylglycerol; Glycerophosphoglycoglycerolipid; Lipoteichoic acid; 1,2-Diacyl-3-O-[beta-D-galactosyl-(1->6)-beta-D-galactosyl]-sn-glycerol

## Related pathways
Glycolysis / Gluconeogenesis; Fatty acid degradation; Glycerophospholipid metabolism
